Pathway: Porphyrin metabolism - Shewanella carassii
KEGG pathway scaa00860
Organism: Shewanella carassii (Prokaryotes > Bacteria > other Gammaproteobacteria > Shewanella)
Derived from the reference map by orthology, which does not show that the pathway is active here.
Only part of this genome's gene assignments is listed here.
Class: Metabolism > Metabolism of cofactors and vitamins

Heme biosynthesis, plants and bacteria, glutamate => heme (module M00121, complete in this genome)
Step 1: L-Glutamate => L-Glutamyl-tRNA(Glu). tRNA(Glu) + L-Glutamate + ATP <=> L-Glutamyl-tRNA(Glu) + Diphosphate + AMP (R05578, EC 6.1.1.17). Catalysed by glutamyl-tRNA synthetase: gltX (TUM17387_26570).
Step 2: L-Glutamyl-tRNA(Glu) => (S)-4-Amino-5-oxopentanoate. L-Glutamyl-tRNA(Glu) + NADPH + H+ <=> (S)-4-Amino-5-oxopentanoate + tRNA(Glu) + NADP+ (R04109, EC 1.2.1.70). Catalysed by glutamyl-tRNA reductase: hemA (TUM17387_10170).
Step 3: (S)-4-Amino-5-oxopentanoate => 5-Aminolevulinate. 5-Aminolevulinate <=> (S)-4-Amino-5-oxopentanoate (R02272, EC 5.4.3.8). Catalysed by glutamate-1-semialdehyde 2,1-aminomutase: hemL (TUM17387_10920).
Step 4: 5-Aminolevulinate => Porphobilinogen. 2 5-Aminolevulinate <=> Porphobilinogen + 2 H2O (R00036, EC 4.2.1.24). Catalysed by porphobilinogen synthase: hemB_1 (TUM17387_18170), hemB_2 (TUM17387_34540).
Step 5: Porphobilinogen => Hydroxymethylbilane. 4 Porphobilinogen + H2O <=> Hydroxymethylbilane + 4 Ammonia (R00084, EC 2.5.1.61). Catalysed by hydroxymethylbilane synthase: hemC (TUM17387_35320).
Step 6: Hydroxymethylbilane => Uroporphyrinogen III. Hydroxymethylbilane <=> Uroporphyrinogen III + H2O (R03165, EC 4.2.1.75). Catalysed by uroporphyrinogen-III synthase: hemD (TUM17387_35330).
Step 7: Uroporphyrinogen III => Coproporphyrinogen III. Uroporphyrinogen III <=> Coproporphyrinogen III + 4 CO2 (R03197, EC 4.1.1.37). Catalysed by uroporphyrinogen decarboxylase: hemE (TUM17387_03940).
Step 8: Coproporphyrinogen III => Protoporphyrinogen IX. Coproporphyrinogen III + Oxygen <=> Protoporphyrinogen IX + 2 CO2 + 2 H2O (R03220, EC 1.3.3.3). Catalysed by coproporphyrinogen III oxidase: hemF (TUM17387_00330). Alternatively: Coproporphyrinogen III + 2 S-Adenosyl-L-methionine <=> Protoporphyrinogen IX + 2 CO2 + 2 L-Methionine + 2 5'-Deoxyadenosine (R06895, EC 1.3.98.3). Catalysed by oxygen-independent coproporphyrinogen III oxidase: hemN (TUM17387_00420).
Step 9: Protoporphyrinogen IX => Protoporphyrin. Protoporphyrinogen IX + 3 Quinone <=> Protoporphyrin + 3 Hydroquinone (R09489, EC 1.3.5.3). Catalysed by menaquinone-dependent protoporphyrinogen oxidase: hemG_1 (TUM17387_00180), hemG_2 (TUM17387_00210), hemG_3 (TUM17387_31140).
Step 10: Protoporphyrin => Heme. Protoporphyrin + Fe2+ <=> Heme + 2 H+ (R00310, EC 4.98.1.1). Catalysed by protoporphyrin/coproporphyrin ferrochelatase: hemH1 (TUM17387_15260), hemH2 (TUM17387_27840).

Cobalamin biosynthesis, cobyrinate a,c-diamide => cobalamin (module M00122, complete in this genome)
Step 1: Cob(II)yrinate a,c diamide => Adenosyl cobyrinate a,c diamide. 2 ATP + 2 Cob(II)yrinate a,c diamide + [Reduced NADPH---hemoprotein reductase] <=> 2 Triphosphate + 2 Adenosyl cobyrinate a,c diamide + [Oxidized NADPH---hemoprotein reductase] (R12184, EC 2.5.1.17). Catalysed by cob(I)alamin adenosyltransferase: cobO (TUM17387_32340).
Step 2: Adenosyl cobyrinate a,c diamide => Adenosyl cobyrinate hexaamide. Adenosyl cobyrinate a,c diamide + 4 L-Glutamine + 4 ATP + 4 H2O <=> Adenosyl cobyrinate hexaamide + 4 L-Glutamate + 4 Orthophosphate + 4 ADP (R05225, EC 6.3.5.10). Catalysed by adenosylcobyric acid synthase: cobQ (TUM17387_32350).
Step 3: Adenosyl cobyrinate hexaamide => Adenosyl cobinamide. ATP + Adenosyl cobyrinate hexaamide + (R)-1-Aminopropan-2-ol <=> ADP + Orthophosphate + Adenosyl cobinamide (R07302, EC 6.3.1.10). Catalysed by adenosylcobinamide-phosphate synthase: cobD (TUM17387_11050).
Step 4: Adenosyl cobinamide => Adenosyl cobinamide phosphate. Adenosyl cobinamide + ATP <=> Adenosyl cobinamide phosphate + ADP (R05221, EC 2.7.1.156). Catalysed by adenosylcobinamide kinase / adenosylcobinamide-phosphate guanylyltransferase: cobU (TUM17387_32360). Alternatively: Adenosyl cobinamide + GTP <=> Adenosyl cobinamide phosphate + GDP (R06558, EC 2.7.1.156). Catalysed by adenosylcobinamide kinase / adenosylcobinamide-phosphate guanylyltransferase: cobU.
- Alternative to steps 3-4: Adenosyl cobyrinate hexaamide => Adenosyl cobinamide phosphate. Adenosyl cobyrinate hexaamide + D-1-Aminopropan-2-ol O-phosphate + ATP <=> Adenosyl cobinamide phosphate + ADP + Orthophosphate (R06529, EC 6.3.1.10). Catalysed by adenosylcobinamide-phosphate synthase: cobD.
Step 5: Adenosyl cobinamide phosphate => Adenosine-GDP-cobinamide. Adenosyl cobinamide phosphate + GTP <=> Adenosine-GDP-cobinamide + Diphosphate (R05222, EC 2.7.7.62). Catalysed by adenosylcobinamide kinase / adenosylcobinamide-phosphate guanylyltransferase: cobU.
Step 6: New starting compound: Dimethylbenzimidazole => N1-(5-Phospho-alpha-D-ribosyl)-5,6-dimethylbenzimidazole. Nicotinate D-ribonucleotide + Dimethylbenzimidazole <=> Nicotinate + N1-(5-Phospho-alpha-D-ribosyl)-5,6-dimethylbenzimidazole + H+ (R04148, EC 2.4.2.21). Catalysed by nicotinate-nucleotide--dimethylbenzimidazole phosphoribosyltransferase: cobT (TUM17387_32380).
Step 7: N1-(5-Phospho-alpha-D-ribosyl)-5,6-dimethylbenzimidazole => alpha-Ribazole. N1-(5-Phospho-alpha-D-ribosyl)-5,6-dimethylbenzimidazole + H2O <=> alpha-Ribazole + Orthophosphate (R04594, EC 3.1.3.73). Catalysed by alpha-ribazole phosphatase: cobC (TUM17387_32410).
Step 8: Adenosine-GDP-cobinamide + alpha-Ribazole => Cobamide coenzyme. Cobamide coenzyme + GMP <=> Adenosine-GDP-cobinamide + alpha-Ribazole (R05223, EC 2.7.8.26). Catalysed by adenosylcobinamide-GDP ribazoletransferase: cobS (TUM17387_32370).

Siroheme biosynthesis, glutamyl-tRNA => siroheme (module M00846, partly present)
Step 1: L-Glutamyl-tRNA(Glu) => (S)-4-Amino-5-oxopentanoate. Reaction R04109 (hemA), as in step 2 of module M00121.
Step 2: (S)-4-Amino-5-oxopentanoate => 5-Aminolevulinate. Reaction R02272 (hemL), as in step 3 of module M00121.
Step 3: 5-Aminolevulinate => Porphobilinogen. Reaction R00036 (hemB_1, hemB_2), as in step 4 of module M00121.
Step 4: Porphobilinogen => Hydroxymethylbilane. Reaction R00084 (hemC), as in step 5 of module M00121.
Step 5: Hydroxymethylbilane => Uroporphyrinogen III. Reaction R03165 (hemD), as in step 6 of module M00121.
Step 6: Uroporphyrinogen III => Precorrin 2. 2 S-Adenosyl-L-methionine + Uroporphyrinogen III <=> 2 S-Adenosyl-L-homocysteine + Precorrin 2 (R03194, EC 2.1.1.107). Catalysed by uroporphyrin-III C-methyltransferase: cysG (TUM17387_31200); uroporphyrin-III C-methyltransferase: TUM17387_35340.
Step 7: Precorrin 2 => Sirohydrochlorin. Precorrin 2 + NAD+ <=> Sirohydrochlorin + NADH + H+ (R03947, EC 1.3.1.76). Catalysed by precorrin-2 dehydrogenase: TUM17387_14850.
Step 8: Sirohydrochlorin => Siroheme. Reaction R02864.

Further reactions
- Coproporphyrin III => Fe-coproporphyrin III. Fe-coproporphyrin III + 2 H+ <=> Coproporphyrin III + Fe2+ (R11329, EC 4.99.1.9). Catalysed by protoporphyrin/coproporphyrin ferrochelatase: hemH1, hemH2.
- Cob(I)yrinate a,c diamide => Adenosyl cobyrinate a,c diamide. Cob(I)yrinate a,c diamide + ATP <=> Adenosyl cobyrinate a,c diamide + Triphosphate (R05220, EC 2.5.1.17). Catalysed by cob(I)alamin adenosyltransferase: cobO.
- Uroporphyrinogen I => Coproporphyrinogen I. Uroporphyrinogen I <=> Coproporphyrinogen I + 4 CO2 (R04972, EC 4.1.1.37). Catalysed by uroporphyrinogen decarboxylase: hemE.
- Fe2+ => Fe3+. Oxygen + 4 Fe2+ + 4 H+ <=> 4 Fe3+ + 2 H2O (R00078, EC 1.16.3.1). Catalysed by bacterioferritin: brf2 (TUM17387_10720), brf1 (TUM17387_10730).
- Heme => Heme O. Heme + H2O + trans,trans-Farnesyl diphosphate <=> Heme O + Diphosphate (R07411, EC 2.5.1.141). Catalysed by heme o synthase: cyoE (TUM17387_38510).
- Heme O => Heme A. Heme O + H2O + 2 Acceptor <=> Heme A + 2 Reduced acceptor (R07412, EC 1.17.99.9). Catalysed by heme a synthase: ctaA (TUM17387_38500).
- Cob(I)alamin => Cobamide coenzyme. ATP + Cob(I)alamin <=> Triphosphate + Cobamide coenzyme (R01492, EC 2.5.1.17). Catalysed by cob(I)alamin adenosyltransferase: cobO.
- Cobinamide => Adenosyl cobinamide. ATP + Cobinamide <=> Triphosphate + Adenosyl cobinamide (R07268, EC 2.5.1.17). Catalysed by cob(I)alamin adenosyltransferase: cobO.

Modules complete in this genome
- Heme biosynthesis, plants and bacteria, glutamate => heme (M00121)
- Cobalamin biosynthesis, cobyrinate a,c-diamide => cobalamin (M00122)
